Pathway: Aminoacyl-tRNA biosynthesis - Salvelinus namaycush (lake trout)
KEGG pathway snh00970
Organism: Salvelinus namaycush (lake trout) (Eukaryotes > Animals > Fishes > other Teleostei)
Derived from the reference map by orthology, which does not show that the pathway is active here.
Class: Genetic Information Processing > Translation

## Reactions
* L-Tyrosine => L-Tyrosyl-tRNA(Tyr). ATP + L-Tyrosine + tRNA(Tyr) <=> AMP + Diphosphate + L-Tyrosyl-tRNA(Tyr) (R02918, EC 6.1.1.1). Catalysed by tyrosyl-tRNA synthetase: yars1 (120022519), yars2 (120066153).
* L-Alanine => L-Alanyl-tRNA. ATP + L-Alanine + tRNA(Ala) <=> AMP + Diphosphate + L-Alanyl-tRNA (R03038, EC 6.1.1.7). Catalysed by alanyl-tRNA synthetase: aars2 (120064869), aars1 (120066232).
* L-Arginine => L-Arginyl-tRNA(Arg). ATP + L-Arginine + tRNA(Arg) <=> AMP + Diphosphate + L-Arginyl-tRNA(Arg) (R03646, EC 6.1.1.19). Catalysed by arginyl-tRNA synthetase: rars2 (120019648), 120030470, 120057042.
* L-Asparagine => L-Asparaginyl-tRNA(Asn). ATP + L-Asparagine + tRNA(Asn) <=> AMP + Diphosphate + L-Asparaginyl-tRNA(Asn) (R03648, EC 6.1.1.22). Catalysed by asparaginyl-tRNA synthetase: 120025835, 120026081, 120037890, nars2 (120042040), 120044901.
* L-Asparaginyl-tRNA(Asn) => L-Aspartyl-tRNA(Asn). L-Asparaginyl-tRNA(Asn) + L-Glutamate + Orthophosphate + ADP <=> L-Aspartyl-tRNA(Asn) + L-Glutamine + ATP + H2O (R04212, EC 6.3.5.6). Catalysed by aspartyl-tRNA(Asn)/glutamyl-tRNA(Gln) amidotransferase subunit A: qrsl1 (120023439); aspartyl-tRNA(Asn)/glutamyl-tRNA(Gln) amidotransferase subunit B: gatb (120034916), 120053043; aspartyl-tRNA(Asn)/glutamyl-tRNA(Gln) amidotransferase subunit C: gatc (120027312).
* L-Cysteine => L-Cysteinyl-tRNA(Cys). ATP + L-Cysteine + tRNA(Cys) <=> AMP + Diphosphate + L-Cysteinyl-tRNA(Cys) (R03650, EC 6.1.1.16). Catalysed by cysteinyl-tRNA synthetase: 120024894, 120033595, cars1 (120039147).
* L-Glutamine => Glutaminyl-tRNA. ATP + L-Glutamine + tRNA(Gln) <=> AMP + Diphosphate + Glutaminyl-tRNA (R03652, EC 6.1.1.18). Catalysed by glutaminyl-tRNA synthetase: qars1 (120061357).
* Glutaminyl-tRNA => L-Glutamyl-tRNA(Gln). Glutaminyl-tRNA + L-Glutamate + Orthophosphate + ADP <=> L-Glutamyl-tRNA(Gln) + L-Glutamine + ATP + H2O (R03905, EC 6.3.5.7). Catalysed by aspartyl-tRNA(Asn)/glutamyl-tRNA(Gln) amidotransferase subunit A: qrsl1; aspartyl-tRNA(Asn)/glutamyl-tRNA(Gln) amidotransferase subunit B: gatb, 120053043; aspartyl-tRNA(Asn)/glutamyl-tRNA(Gln) amidotransferase subunit C: gatc.
* L-Histidine => L-Histidyl-tRNA(His). ATP + L-Histidine + tRNA(His) <=> AMP + Diphosphate + L-Histidyl-tRNA(His) (R03655, EC 6.1.1.21). Catalysed by histidyl-tRNA synthetase: 120062317.
* L-Isoleucine => L-Isoleucyl-tRNA(Ile). ATP + L-Isoleucine + tRNA(Ile) <=> AMP + Diphosphate + L-Isoleucyl-tRNA(Ile) (R03656, EC 6.1.1.5). Catalysed by isoleucyl-tRNA synthetase: iars2 (120060205).
* L-Leucine => L-Leucyl-tRNA. ATP + L-Leucine + tRNA(Leu) <=> AMP + Diphosphate + L-Leucyl-tRNA (R03657, EC 6.1.1.4). Catalysed by leucyl-tRNA synthetase: 120032272, lars2 (120048520).
* L-Lysine => L-Lysyl-tRNA. ATP + L-Lysine + tRNA(Lys) <=> AMP + Diphosphate + L-Lysyl-tRNA (R03658, EC 6.1.1.6). Catalysed by lysyl-tRNA synthetase, class II: 120025035, 120046862.
* L-Methionine => L-Methionyl-tRNA. ATP + L-Methionine + tRNA(Met) <=> AMP + Diphosphate + L-Methionyl-tRNA (R03659, EC 6.1.1.10). Catalysed by methionyl-tRNA synthetase: mars2 (120047399), mars1 (120058203).
* L-Methionyl-tRNA + 10-Formyltetrahydrofolate <=> Tetrahydrofolate + N-Formylmethionyl-tRNA (R03940, EC 2.1.2.9). Catalysed by methionyl-tRNA formyltransferase: mtfmt (120048597).
* L-Phenylalanine => L-Phenylalanyl-tRNA(Phe). ATP + L-Phenylalanine + tRNA(Phe) <=> AMP + Diphosphate + L-Phenylalanyl-tRNA(Phe) (R03660, EC 6.1.1.20). Catalysed by phenylalanyl-tRNA synthetase alpha chain: 120028061, 120038418, 120046332; phenylalanyl-tRNA synthetase beta chain: 120018097, 120028638.
* L-Proline => L-Prolyl-tRNA(Pro). ATP + L-Proline + tRNA(Pro) <=> AMP + Diphosphate + L-Prolyl-tRNA(Pro) (R03661, EC 6.1.1.15). Catalysed by prolyl-tRNA synthetase: 120051904, pars2 (120055001); bifunctional glutamyl/prolyl-tRNA synthetase: eprs1 (120023488), 120024692.
* L-Serine => L-Seryl-tRNA(Ser). ATP + L-Serine + tRNA(Ser) <=> AMP + Diphosphate + L-Seryl-tRNA(Ser) (R03662, EC 6.1.1.11). Catalysed by seryl-tRNA synthetase: sars2 (120028608), 120059062, 120060947.
* L-Threonine => L-Threonyl-tRNA(Thr). ATP + L-Threonine + tRNA(Thr) <=> AMP + Diphosphate + L-Threonyl-tRNA(Thr) (R03663, EC 6.1.1.3). Catalysed by threonyl-tRNA synthetase: 120017344, 120030760, 120037508, 120048117.
* L-Tryptophan => L-Tryptophanyl-tRNA(Trp). ATP + L-Tryptophan + tRNA(Trp) <=> AMP + Diphosphate + L-Tryptophanyl-tRNA(Trp) (R03664, EC 6.1.1.2). Catalysed by tryptophanyl-tRNA synthetase: 120057958, 120060095.
* L-Valine => L-Valyl-tRNA(Val). ATP + L-Valine + tRNA(Val) <=> AMP + Diphosphate + L-Valyl-tRNA(Val) (R03665, EC 6.1.1.9). Catalysed by valyl-tRNA synthetase: vars2 (120022510), 120031195, vars1 (120048495).
* L-Aspartate => L-Aspartyl-tRNA(Asp). tRNA(Asp) + L-Aspartate + ATP <=> L-Aspartyl-tRNA(Asp) + Diphosphate + AMP (R05577, EC 6.1.1.12). Catalysed by aspartyl-tRNA synthetase: dars2 (120020368); aspartyl-tRNA synthetase: dars1 (120058217), 120064423.
* L-Glutamate => L-Glutamyl-tRNA(Glu). tRNA(Glu) + L-Glutamate + ATP <=> L-Glutamyl-tRNA(Glu) + Diphosphate + AMP (R05578, EC 6.1.1.17). Catalysed by glutamyl-tRNA synthetase: ears2 (120041711); bifunctional glutamyl/prolyl-tRNA synthetase: eprs1, 120024692.
* L-Serine => L-Seryl-tRNA(Sec). ATP + L-Serine + tRNA(Sec) <=> AMP + Diphosphate + L-Seryl-tRNA(Sec) (R08218, EC 6.1.1.11). Catalysed by seryl-tRNA synthetase: sars2, 120059062, 120060947.
* L-Seryl-tRNA(Sec) => O-Phosphoseryl-tRNA(Sec). L-Seryl-tRNA(Sec) + ATP <=> O-Phosphoseryl-tRNA(Sec) + ADP (R08223, EC 2.7.1.164). Catalysed by O-phosphoseryl-tRNA(Sec) kinase: 120038504, 120038513.
* O-Phosphoseryl-tRNA(Sec) => L-Selenocysteinyl-tRNA(Sec). O-Phosphoseryl-tRNA(Sec) + Selenophosphoric acid + H2O <=> L-Selenocysteinyl-tRNA(Sec) + 2 Orthophosphate (R08224, EC 2.9.1.2). Catalysed by O-phospho-L-seryl-tRNASec:L-selenocysteinyl-tRNA synthase: 120030201, sepsecs (120049829).

## Other genes on the map
* CXG42_mgt08 (35115215): tRNA Ala [K14218]
* CXG42_mgt16 (35115203): tRNA Arg [K14219]
* CXG42_mgt09 (35115216): tRNA Asn [K14220]
* CXG42_mgt13 (35115220): tRNA Asp [K14221]
* CXG42_mgt10 (35115217): tRNA Cys [K14222]
* CXG42_mgt05 (35115212): tRNA Gln [K14223]
* CXG42_mgt20 (35115202): tRNA Glu [K14224]
* CXG42_mgt15 (35115199): tRNA Gly [K14225]
* CXG42_mgt17 (35115195): tRNA His [K14226]
* CXG42_mgt04 (35115198): tRNA Ile [K14227]
* CXG42_mgt14 (35115200): tRNA Lys [K14229]
* CXG42_mgt06 (35115213): tRNA Met [K14230]
* CXG42_mgt01 (35115206): tRNA Phe [K14231]
* CXG42_mgt22 (35115229): tRNA Pro [K14232]
* CXG42_mgt12 (35115194): tRNA Ser [K14233]
* CXG42_mgt21 (35115196): tRNA Thr [K14234]
* CXG42_mgt07 (35115197): tRNA Trp [K14235]
* CXG42_mgt11 (35115218): tRNA Tyr [K14236]
